# Cytoskeleton organisation > microtubular network > alpha-beta-Tubulin heterodimer > component beta-Tubulin

Organism: Sequoiadendron giganteum
Source: MapMan bin assignment (PLAZA 5.0)

Genes assigned to this bin (4):
SEGI_02235, SEGI_12967, SEGI_25391, SEGI_29761

Identifier: 20.1.1.2
Parent bin: Cytoskeleton organisation > microtubular network > alpha-beta-Tubulin heterodimer
